Disease: neurodevelopmental disorder with microcephaly, epilepsy, and brain atrophy
Species: Mus musculus
Database: Rat Genome Database disease ontology annotations
Description: An autosomal recessive intellectual developmental disorder characterized by global developmental delay, severe intellectual disability with poor or absent speech and autistic stereotypic behaviors, microcephaly, early-onset generalized seizures, and hypotonia that has material basis in homozygous mutation in the TRAPPC6B gene on chromosome 14q21.
Identifier: DOID:0060934
Synonyms: NEDMEBA; TRAPPC6B-RELATED CONDITION; TRAPPC6B-RELATED NEURODEVELOPMENTAL DISORDER
Parent terms: is a autosomal recessive intellectual developmental disorder
Evidence codes: ISO sequence orthology

Genes annotated directly (2):
- Chd1 (chromodomain helicase DNA binding protein 1): ISO from ClinVar PMID:25741868
- Trappc6b (trafficking protein particle complex 6B): ISO from OMIM; ISO from ClinVar PMID:25741868
